AGORA2 Rodentibacter pneumotropicus DSM 21403: Butanoate metabolism
Organism: Rodentibacter pneumotropicus DSM 21403
4 reactions and 4 genes.

1. (R)-3-Hydroxybutanoate:NAD+ oxidoreductase, EC 1.1.1.30
   (R)-3-hydroxybutyrate + NAD+ ⇌ Acetoacetate + H+ + NADH  (cytosol)
   Genes: A3GE_RS0105450 or A3GE_RS0106370

2. Acetyl-CoA:acetoacetyl-CoA transferase, reversible, EC 2.8.3.8
   Acetoacetyl-CoA + Acetate ⇌ Acetoacetate + Acetyl-CoA  (cytosol)
   Genes: unknown gene and A3GE_RS0106355

3. butyrate---acetoacetate CoA-transferase, EC 2.8.3.9
   Acetoacetate + Butanoyl-CoA ⇌ Acetoacetyl-CoA + Butyrate  (cytosol)
   Genes: A3GE_RS0106350

4. Acetyl-CoA:butyrate-CoA transferase, reversible, EC 2.8.3.8
   Acetate + Butanoyl-CoA ⇌ Acetyl-CoA + Butyrate  (cytosol)
   Genes: A3GE_RS0106355 and unknown gene

Genes: A3GE_RS0106355, A3GE_RS0106350, A3GE_RS0105450, A3GE_RS0106370